Aminoacyl-tRNA biosynthesis - Candidatus Nitrosopelagicus brevis
KEGG pathway nbv00970
Organism: Candidatus Nitrosopelagicus brevis (Prokaryotes > Archaea > Nitrososphaerota > Nitrosopelagicus)
The steps and any description are KEGG's general ones. This genome's genes are matched to them by orthology.
Class: Genetic Information Processing > Translation

Reactions
  L-Tyrosine => L-Tyrosyl-tRNA(Tyr). ATP + L-Tyrosine + tRNA(Tyr) <=> AMP + Diphosphate + L-Tyrosyl-tRNA(Tyr) (R02918, EC 6.1.1.1). Catalysed by tyrosyl-tRNA synthetase: tyrS (T478_1463).
  L-Alanine => L-Alanyl-tRNA. ATP + L-Alanine + tRNA(Ala) <=> AMP + Diphosphate + L-Alanyl-tRNA (R03038, EC 6.1.1.7). Catalysed by alanyl-tRNA synthetase: alaS (T478_1138).
  L-Arginine => L-Arginyl-tRNA(Arg). ATP + L-Arginine + tRNA(Arg) <=> AMP + Diphosphate + L-Arginyl-tRNA(Arg) (R03646, EC 6.1.1.19). Catalysed by arginyl-tRNA synthetase: T478_0875.
  L-Aspartate => L-Aspartyl-tRNA(Asn). ATP + L-Aspartate + tRNA(Asn) <=> AMP + Diphosphate + L-Aspartyl-tRNA(Asn) (R03647, EC 6.1.1.23). Catalysed by nondiscriminating aspartyl-tRNA synthetase: aspS (T478_0884), aspS (T478_0773).
  L-Asparaginyl-tRNA(Asn) => L-Aspartyl-tRNA(Asn). L-Asparaginyl-tRNA(Asn) + L-Glutamate + Orthophosphate + ADP <=> L-Aspartyl-tRNA(Asn) + L-Glutamine + ATP + H2O (R04212, EC 6.3.5.6). Catalysed by aspartyl-tRNA(Asn)/glutamyl-tRNA(Gln) amidotransferase subunit A: gatA (T478_0769); aspartyl-tRNA(Asn)/glutamyl-tRNA(Gln) amidotransferase subunit B: gatB (T478_0768).
  L-Cysteine => L-Cysteinyl-tRNA(Cys). ATP + L-Cysteine + tRNA(Cys) <=> AMP + Diphosphate + L-Cysteinyl-tRNA(Cys) (R03650, EC 6.1.1.16). Catalysed by cysteinyl-tRNA synthetase: cysS (T478_0825).
  Glutaminyl-tRNA => L-Glutamyl-tRNA(Gln). Glutaminyl-tRNA + L-Glutamate + Orthophosphate + ADP <=> L-Glutamyl-tRNA(Gln) + L-Glutamine + ATP + H2O (R03905, EC 6.3.5.7). Catalysed by aspartyl-tRNA(Asn)/glutamyl-tRNA(Gln) amidotransferase subunit A: gatA; aspartyl-tRNA(Asn)/glutamyl-tRNA(Gln) amidotransferase subunit B: gatB; glutamyl-tRNA(Gln) amidotransferase subunit E: gatE (T478_0113); glutamyl-tRNA(Gln) amidotransferase subunit D: gatD (T478_0114).
  Glycine => Glycyl-tRNA(Gly). ATP + Glycine + tRNA(Gly) <=> AMP + Diphosphate + Glycyl-tRNA(Gly) (R03654, EC 6.1.1.14). Catalysed by glycyl-tRNA synthetase: T478_0059.
  L-Histidine => L-Histidyl-tRNA(His). ATP + L-Histidine + tRNA(His) <=> AMP + Diphosphate + L-Histidyl-tRNA(His) (R03655, EC 6.1.1.21). Catalysed by histidyl-tRNA synthetase: hisS (T478_1224).
  L-Isoleucine => L-Isoleucyl-tRNA(Ile). ATP + L-Isoleucine + tRNA(Ile) <=> AMP + Diphosphate + L-Isoleucyl-tRNA(Ile) (R03656, EC 6.1.1.5). Catalysed by isoleucyl-tRNA synthetase: ileS (T478_0924).
  L-Leucine => L-Leucyl-tRNA. ATP + L-Leucine + tRNA(Leu) <=> AMP + Diphosphate + L-Leucyl-tRNA (R03657, EC 6.1.1.4). Catalysed by leucyl-tRNA synthetase: leuS (T478_1139).
  L-Lysine => L-Lysyl-tRNA. ATP + L-Lysine + tRNA(Lys) <=> AMP + Diphosphate + L-Lysyl-tRNA (R03658, EC 6.1.1.6). Catalysed by lysyl-tRNA synthetase, class I: lysS (T478_1010).
  L-Methionine => L-Methionyl-tRNA. ATP + L-Methionine + tRNA(Met) <=> AMP + Diphosphate + L-Methionyl-tRNA (R03659, EC 6.1.1.10). Catalysed by methionyl-tRNA synthetase: metG (T478_0821).
  L-Methionyl-tRNA + 10-Formyltetrahydrofolate <=> Tetrahydrofolate + N-Formylmethionyl-tRNA (R03940, EC 2.1.2.9). Catalysed by methionyl-tRNA formyltransferase: T478_0187.
  L-Phenylalanine => L-Phenylalanyl-tRNA(Phe). ATP + L-Phenylalanine + tRNA(Phe) <=> AMP + Diphosphate + L-Phenylalanyl-tRNA(Phe) (R03660, EC 6.1.1.20). Catalysed by phenylalanyl-tRNA synthetase alpha chain: pheS (T478_0314); phenylalanyl-tRNA synthetase beta chain: pheT (T478_0315).
  L-Proline => L-Prolyl-tRNA(Pro). ATP + L-Proline + tRNA(Pro) <=> AMP + Diphosphate + L-Prolyl-tRNA(Pro) (R03661, EC 6.1.1.15). Catalysed by prolyl-tRNA synthetase: proS (T478_0546).
  L-Serine => L-Seryl-tRNA(Ser). ATP + L-Serine + tRNA(Ser) <=> AMP + Diphosphate + L-Seryl-tRNA(Ser) (R03662, EC 6.1.1.11). Catalysed by seryl-tRNA synthetase: serS (T478_0290).
  L-Threonine => L-Threonyl-tRNA(Thr). ATP + L-Threonine + tRNA(Thr) <=> AMP + Diphosphate + L-Threonyl-tRNA(Thr) (R03663, EC 6.1.1.3). Catalysed by threonyl-tRNA synthetase: thrS (T478_0799).
  L-Tryptophan => L-Tryptophanyl-tRNA(Trp). ATP + L-Tryptophan + tRNA(Trp) <=> AMP + Diphosphate + L-Tryptophanyl-tRNA(Trp) (R03664, EC 6.1.1.2). Catalysed by tryptophanyl-tRNA synthetase: trpS (T478_0313).
  L-Valine => L-Valyl-tRNA(Val). ATP + L-Valine + tRNA(Val) <=> AMP + Diphosphate + L-Valyl-tRNA(Val) (R03665, EC 6.1.1.9). Catalysed by valyl-tRNA synthetase: valS (T478_0324).
  L-Aspartate => L-Aspartyl-tRNA(Asp). tRNA(Asp) + L-Aspartate + ATP <=> L-Aspartyl-tRNA(Asp) + Diphosphate + AMP (R05577, EC 6.1.1.23). Catalysed by nondiscriminating aspartyl-tRNA synthetase: aspS.
  L-Glutamate => L-Glutamyl-tRNA(Glu). tRNA(Glu) + L-Glutamate + ATP <=> L-Glutamyl-tRNA(Glu) + Diphosphate + AMP (R05578, EC 6.1.1.17). Catalysed by glutamyl-tRNA synthetase: gltX (T478_0236).
  L-Serine => L-Seryl-tRNA(Sec). ATP + L-Serine + tRNA(Sec) <=> AMP + Diphosphate + L-Seryl-tRNA(Sec) (R08218, EC 6.1.1.11). Catalysed by seryl-tRNA synthetase: serS.

Other genes on the map
  T478_1263: tRNA-Arg [K14219]
  T478_1143: tRNA-Gln [K14223]
  T478_0104: tRNA-Gln [K14223]
  T478_0429: tRNA-Glu [K14224]
  T478_1338: tRNA-Gly [K14225]
  T478_0424: tRNA-Gly [K14225]
  T478_0307: tRNA-Ile [K14227]
  T478_0251: tRNA-Leu [K14228]
  T478_1234: tRNA-Leu [K14228]
  T478_0111: tRNA-Leu [K14228]
  T478_1188: tRNA-Lys [K14229]
  T478_0216: tRNA-Lys [K14229]
  T478_1285: tRNA-Met [K14230]
  T478_0992: tRNA-Pro [K14232]
  T478_0419: tRNA-Ser [K14233]
  T478_1222: tRNA-Ser [K14233]
  T478_1107: tRNA-Ser [K14233]
  T478_0304: tRNA-Thr [K14234]
  T478_0321: tRNA-Trp [K14235]
  T478_1446: tRNA-Val [K14237]
  T478_0221: tRNA-Val [K14237]
